One subsystem of EMBL GEMs Fabibacter misakiensis SK 8, a genome-scale metabolic model of Fabibacter misakiensis SK 8: 16 reactions and 14 genes.
The model file names no subsystems; reactions are grouped by the subsystem or pathway that their identifiers have in BiGG, VMH, KEGG or MetaCyc, so a group may be only a fragment of its pathway.

1. Allantoate amidinohydrolase  reversible, EC 3.5.3.4
   Allantoate + H2O ⇌ (-)-Ureidoglycolate + Urea  (cytosol)

2. N-Formyl-L-glutamate amidohydrolase, EC 3.5.1.68
   H2O + N-Formyl-L-glutamate → Formate + L-Glutamate + 2 H+  (cytosol)

3. Histidinol-phosphate transaminase, EC 2.6.1.9
   L-Glutamate + 3-(Imidazol-4-yl)-2-oxopropyl phosphate → 2-Oxoglutarate + L-Histidinol phosphate  (cytosol)
   Genes: WP_069837035.1

4. Histidinol-phosphatase, EC 3.1.3.15
   H2O + L-Histidinol phosphate → L-Histidinol + Phosphate  (cytosol)
   Genes: WP_069834308.1 or WP_069835309.1

5. Histidinol dehydrogenase, EC 1.1.1.23
   H2O + L-Histidinol + 2 NAD+ → 3 H+ + L-Histidine + 2 NADH  (cytosol)
   Genes: WP_069835308.1

6. Histidase r, EC 4.3.1.3
   L-Histidine → Ammonium + Urocanate  (cytosol)
   Genes: WP_069835394.1

7. Urocanase, EC 4.2.1.49
   H2O + Urocanate → 4-Imidazolone-5-propanoate  (cytosol)
   Genes: WP_069835393.1

8. Imidazolonepropionase, EC 3.5.2.7
   H2O + 4-Imidazolone-5-propanoate → H+ + N-Formimidoyl-L-glutamate  (cytosol)
   Genes: WP_069835392.1

9. Formimidoylglutamase, EC 3.5.3.8
   H+ + H2O + N-Formimidoyl-L-glutamate → L-Glutamate + Formamide  (cytosol)
   Genes: WP_069835838.1

10. Phosphoribosylpyrophosphate synthetase, EC 2.7.6.1
   ATP + Alpha-D-Ribose 5-phosphate ⇌ AMP + H+ + 5-Phospho-alpha-D-ribose 1-diphosphate  (cytosol)
   Genes: WP_069836511.1

11. ATP phosphoribosyltransferase, EC 2.4.2.17
   ATP + 5-Phospho-alpha-D-ribose 1-diphosphate → Diphosphate + 1-(5-Phosphoribosyl)-ATP  (cytosol)
   Genes: WP_069835307.1

12. Phosphoribosyl-ATP pyrophosphatase, EC 3.6.1.31
   H2O + 1-(5-Phosphoribosyl)-ATP → H+ + Diphosphate + 1-(5-Phosphoribosyl)-AMP  (cytosol)
   Genes: WP_069836613.1

13. Phosphoribosyl-AMP cyclohydrolase, EC 3.5.4.19
   H2O + 1-(5-Phosphoribosyl)-AMP → 1-(5-Phosphoribosyl)-5-[(5-phosphoribosylamino)methylideneamino]imidazole-4-carboxamide  (cytosol)
   Genes: WP_069836613.1

14. 1-(5-phosphoribosyl)-5-[(5-phosphoribosylamino)methylideneamino)imidazole-4-carboxamide isomerase, EC 5.3.1.16
   1-(5-Phosphoribosyl)-5-[(5-phosphoribosylamino)methylideneamino]imidazole-4-carboxamide ⇌ 5-[(5-phospho-1-deoxyribulos-1-ylamino)methylideneamino]-1-(5-phosphoribosyl)imidazole-4-carboxamide  (cytosol)
   Genes: WP_069833453.1 or WP_069836615.1

15. Imidazole-glycerol-3-phosphate synthase, EC 4.1.3.-
   L-Glutamine + 5-[(5-phospho-1-deoxyribulos-1-ylamino)methylideneamino]-1-(5-phosphoribosyl)imidazole-4-carboxamide → 5-Amino-1-(5-Phospho-D-ribosyl)imidazole-4-carboxamide + D-erythro-1-(Imidazol-4-yl)glycerol 3-phosphate + L-Glutamate + H+  (cytosol)
   Genes: WP_069836614.1

16. Imidazoleglycerol-phosphate dehydratase, EC 4.2.1.19
   D-erythro-1-(Imidazol-4-yl)glycerol 3-phosphate → H2O + 3-(Imidazol-4-yl)-2-oxopropyl phosphate  (cytosol)
   Genes: WP_069835309.1

Subsystem: Histidine metabolism